Heme O biosynthesis in Nocardioides anomalus

Class: Porphyrin-containing compound metabolism. Proteins placed by automatic annotation (unreviewed entries).

Sub-pathway: heme O from protoheme
Step 1 of 1: heme o synthase (EC 2.5.1.141). Genes: ctaB (G5V58_10285, A0A6G6WKY3)
  heme b + (2E,6E)-farnesyl diphosphate + H2O = Fe(II)-heme o + diphosphate [RHEA:28070]
